Organism: Sphingomonas leidyi. Proteins placed by automatic annotation (unreviewed entries).

Sub-pathway: protoheme from protoporphyrin-IX
Step 1 of 1: protoporphyrin ferrochelatase (EC 4.98.1.1); coproporphyrin ferrochelatase (EC 4.99.1.9). Genes: hemH (FHR20_003114, A0A7X5V2R2)
  heme b + 2 H(+) = protoporphyrin IX + Fe(2+) [RHEA:22584]
  Fe-coproporphyrin III + 2 H(+) = coproporphyrin III + Fe(2+) [RHEA:49572]

Pathway: protoheme biosynthesis (porphyrin-containing compound metabolism) in Sphingomonas leidyi.
